Transport, Outer Membrane in Shewanella marina JCM 15074
Subsystem of EMBL GEMs Shewanella marina JCM 15074, a genome-scale metabolic model of Shewanella marina JCM 15074. It holds 34 reactions and 20 genes.
The model file names no subsystems; reactions are grouped by the subsystem or pathway that their identifiers have in BiGG, VMH, KEGG or MetaCyc, so a group may be only a fragment of its pathway.

- 3-Oxoadipate [extracellular space] ⇌ 3-Oxoadipate [periplasm]. 3OXOADPt LPAREN ex RPAREN, no gene assigned.
- 4-Hydroxybenzoate [extracellular space] ⇌ 4-Hydroxybenzoate [periplasm]. 4-Hydroxybenzoate transport (extracellular), encoded by WP_025821594.1 or WP_025823664.1.
- Adenosine [extracellular space] ⇌ Adenosine [periplasm]. Adenosine transport via diffusion (extracellular to periplasm), encoded by WP_025819343.1.
- Arsenate [extracellular space] ⇌ Arsenate [periplasm]. Arsenate transporter (extracellular to periplasm), encoded by WP_025821594.1 or WP_025823664.1.
- Benzoate [extracellular space] ⇌ Benzoate [periplasm]. Benzoate transport via diffusion (extracellular to periplasm), encoded by WP_025821594.1 or WP_025823664.1.
- Chloramphenicol [periplasm] + H+ [periplasm] → H+ [cytosol] + Chloramphenicol [extracellular space]. Chloramphenicol transport via TolC system, encoded by (WP_025821416.1 and WP_025821450.1 and WP_025821465.1) or (WP_025821450.1 and WP_025821464.1 and WP_025821465.1).
- Deoxyadenosine [extracellular space] ⇌ Deoxyadenosine [periplasm]. Deoxyadenosine transport via diffusion (extracellular to periplasm), encoded by WP_025819343.1.
- Deoxycytidine [extracellular space] ⇌ Deoxycytidine [periplasm]. Deoxycytidine transport via diffusion (extracellular to periplasm), encoded by WP_025819343.1.
- Dodecanoate (n-C12:0) [extracellular space] → Dodecanoate (n-C12:0) [periplasm]. Fatty acid (dodecanoate) transport via facilitated irreversible diffusion (extracellular to periplasm), encoded by WP_025821027.1 or WP_025821736.1.
- Doxorubicin [periplasm] + H+ [periplasm] → H+ [cytosol] + Doxorubicin [extracellular space]. Doxorubicin transport via TolC system, encoded by (WP_025821416.1 and WP_025821450.1 and WP_025821465.1) or (WP_025821450.1 and WP_025821464.1 and WP_025821465.1).
- Deoxyuridine [extracellular space] ⇌ Deoxyuridine [periplasm]. Deoxyuridine transport via diffusion (extracellular to periplasm), encoded by WP_025819343.1.
- Fe-enterobactin [extracellular space] + H+ [periplasm] → H+ [cytosol] + Fe-enterobactin [periplasm]. Fe-enterobactin transport via ton system (extracellular), encoded by (WP_025821082.1 and WP_025821713.1 and WP_025822492.1 and WP_084267019.1) or (WP_025821082.1 and WP_025821753.1 and WP_025822492.1 and WP_084267019.1).
- Fusidic acid [periplasm] + H+ [periplasm] → H+ [cytosol] + Fusidic acid [extracellular space]. Fusidic acid transport via TolC system, encoded by (WP_025821416.1 and WP_025821450.1 and WP_025821465.1) or (WP_025821450.1 and WP_025821464.1 and WP_025821465.1).
- Guanine [extracellular space] ⇌ Guanine [periplasm]. Guanine transport via diffusion (extracellular to periplasm), encoded by WP_025819343.1 or WP_025821594.1 or WP_025823664.1.
- Hexadecanoate (n-C16:0) [extracellular space] → Hexadecanoate (n-C16:0) [periplasm]. Hexadecanoate transport via facilitated irreversible diffusion (extracellular to periplasm), encoded by WP_025821027.1 or WP_025821736.1.
- Hexadecenoate (n-C16:1) [extracellular space] → Hexadecenoate (n-C16:1) [periplasm]. Hexadecenoate transport via facilitated irreversible diffusion (extracellular to periplasm), encoded by WP_025821027.1 or WP_025821736.1.
- 4-Hydroxyphenylacetate [extracellular space] ⇌ 4-Hydroxyphenylacetate [periplasm]. 4-hydroxyphenylacetate transport via diffusion (extracellular to periplasm), encoded by WP_025819935.1 or WP_025821706.1 or WP_025821707.1 or WP_025823275.1.
- Isobutyrate [extracellular space] ⇌ Isobutyrate [periplasm]. Isobutyrate transport via diffusion (extracellular to periplasm), encoded by WP_025821594.1 or WP_025823664.1.
- Inosine [extracellular space] ⇌ Inosine [periplasm]. Inosine transport via diffusion (extracellular to periplasm), encoded by WP_025819343.1.
- H+ [periplasm] + Minocycline [periplasm] → H+ [cytosol] + Minocycline [extracellular space]. Minocycline transport via TolC system, encoded by (WP_025821416.1 and WP_025821450.1 and WP_025821465.1) or (WP_025821450.1 and WP_025821464.1 and WP_025821465.1).
- Nitrogen [extracellular space] ⇌ Nitrogen [periplasm]. Nitrogen exchange, diffusion (extra-organism to periplasm), encoded by WP_025821594.1 or WP_025823664.1.
- Octadecanoate (n-C18:0) [extracellular space] → Octadecanoate (n-C18:0) [periplasm]. Octadecanoate transport via facilitated irreversible diffusion (extracellular to periplasm), encoded by WP_025821027.1 or WP_025821736.1.
- Octadecenoate (n-C18:1) [extracellular space] → Octadecenoate (n-C18:1) [periplasm]. Octadecenoate (n-C18:1) transport via facilitated irreversible diffusion (extracellular to periplasm), encoded by WP_025821027.1 or WP_025821736.1.
- Oxalate [extracellular space] ⇌ Oxalate [periplasm]. Oxalate:Formate antiporter (extracellular to periplasm), encoded by WP_025821594.1 or WP_025823664.1.
- H+ [periplasm] + Salmochelin-S4-Fe-III [extracellular space] → H+ [cytosol] + Salmochelin-S4-Fe-III [periplasm]. Salmochelin S4 Fe III transport via ton system extracellular, encoded by (WP_025820560.1 and WP_025821713.1 and WP_025822492.1 and WP_084267019.1) or (WP_025820560.1 and WP_025821753.1 and WP_025822492.1 and WP_084267019.1) or (WP_025821082.1 and WP_025821713.1 and WP_025822492.1 and WP_084267019.1) or (WP_025821082.1 and WP_025821753.1 and WP_025822492.1 and WP_084267019.1) or (WP_025821713.1 and WP_025822289.1 and WP_025822492.1 and WP_084267019.1) or (WP_025821753.1 and WP_025822289.1 and WP_025822492.1 and WP_084267019.1).
- Toluene [extracellular space] ⇌ Toluene [periplasm]. Toluene  outer membrane porin transport, encoded by WP_025821594.1 or WP_025823664.1.
- Tetradecanoate (n-C14:0) [extracellular space] → Tetradecanoate (n-C14:0) [periplasm]. Tetradecanoate transport via facilitated irreversible diffusion (extracellular to periplasm), encoded by WP_025821027.1 or WP_025821736.1.
- Tetradecenoate (n-C14:1) [extracellular space] → Tetradecenoate (n-C14:1) [periplasm]. Tetradecenoate transport via facilitated irreversible diffusion (extracellular to periplasm), encoded by WP_025821027.1 or WP_025821736.1.
- H+ [periplasm] + Tetracycline [periplasm] → H+ [cytosol] + Tetracycline [extracellular space]. Tetracycline transport via TolC system, encoded by (WP_025821416.1 and WP_025821450.1 and WP_025821465.1) or (WP_025821450.1 and WP_025821464.1 and WP_025821465.1).
- Uridine [extracellular space] ⇌ Uridine [periplasm]. Uridine transport via diffusion (extracellular to periplasm), encoded by WP_025819343.1.
- Novobiocin [extracellular space] ⇌ Novobiocin [periplasm]. Novobiocin transport via diffusion (extracellular to periplasm), spontaneous (no gene).
- H+ [periplasm] + Novobiocin [periplasm] → H+ [cytosol] + Novobiocin [extracellular space]. Novobiocin transport via TolC system, encoded by (WP_025821416.1 and WP_025821450.1 and WP_025821465.1) or (WP_025821450.1 and WP_025821464.1 and WP_025821465.1).
- Rifampin [extracellular space] ⇌ Rifampin [periplasm]. Rifampin transport via diffusion (extracellular to periplasm), spontaneous (no gene).
- H+ [periplasm] + Rifampin [periplasm] → H+ [cytosol] + Rifampin [extracellular space]. Rifampin transport via TolC system, encoded by (WP_025821416.1 and WP_025821450.1 and WP_025821465.1) or (WP_025821450.1 and WP_025821464.1 and WP_025821465.1).